A KEGG organism pathway
Organism: Rickettsiales endosymbiont of Stachyamoeba lipophora (Prokaryotes > Bacteria > Alphaproteobacteria > unclassified Rickettsiales)
The steps and any description are KEGG's general ones. This genome's genes are matched to them by orthology.

Reactions:
* L-Tyrosine <=> 3-(4-Hydroxyphenyl)pyruvate. L-Tyrosine + 2-Oxoglutarate <=> 3-(4-Hydroxyphenyl)pyruvate + L-Glutamate (R00734, EC 2.6.1.1). Catalysed by aspartate aminotransferase: EF513_06640.
* Succinate semialdehyde => Succinate. Succinate semialdehyde + NAD+ + H2O <=> Succinate + NADH + H+ (R00713, EC 1.2.1.16). Catalysed by succinate-semialdehyde dehydrogenase / glutarate-semialdehyde dehydrogenase: EF513_00935.
* Succinate semialdehyde => Succinate. Succinate semialdehyde + NADP+ + H2O <=> Succinate + NADPH + H+ (R00714, EC 1.2.1.16, 1.2.1.79). Catalysed by succinate-semialdehyde dehydrogenase / glutarate-semialdehyde dehydrogenase: EF513_00935.

Name of this pathway: Tyrosine metabolism - Rickettsiales endosymbiont of Stachyamoeba lipophora
KEGG pathway ren00350
Class: Metabolism > Amino acid metabolism
